Pentose phosphate pathway in Sphaerulina musiva SO2202

Class: Carbohydrate degradation. Proteins placed by automatic annotation (unreviewed entries).

Sub-pathway: D-ribose 5-phosphate from D-ribulose 5-phosphate (non-oxidative stage)
Step 1 of 1: ribose-5-phosphate isomerase (EC 5.3.1.6). Genes: SEPMUDRAFT_128124 (N1QHD3)
  aldehydo-D-ribose 5-phosphate = D-ribulose 5-phosphate [RHEA:14657]

Sub-pathway: D-glyceraldehyde 3-phosphate and beta-D-fructose 6-phosphate from D-ribose 5-phosphate and D-xylulose 5-phosphate (non-oxidative stage)
Step 2 of 3: transaldolase (EC 2.2.1.2). Genes: SEPMUDRAFT_148448 (M3AZX0)
  D-sedoheptulose 7-phosphate + D-glyceraldehyde 3-phosphate = D-erythrose 4-phosphate + beta-D-fructose 6-phosphate [RHEA:17053]

Sub-pathway: D-ribulose 5-phosphate from D-glucose 6-phosphate (oxidative stage)
Step 1 of 3: glucose-6-phosphate dehydrogenase (NADP(+)) (EC 1.1.1.49); glucose-6-phosphate dehydrogenase [NAD(P)(+)] (EC 1.1.1.363). Genes: SEPMUDRAFT_149605 (N1QIP9)
  D-glucose 6-phosphate + NADP(+) = 6-phospho-D-glucono-1,5-lactone + NADPH + H(+) [RHEA:15841]
Step 2 of 3: 6-phosphogluconolactonase (EC 3.1.1.31). Genes: SEPMUDRAFT_121954 (N1QGW2)
  6-phospho-D-glucono-1,5-lactone + H2O = 6-phospho-D-gluconate + H(+) [RHEA:12556]
Step 3 of 3: phosphogluconate dehydrogenase (NADP(+)-dependent, decarboxylating) (EC 1.1.1.44). Genes: SEPMUDRAFT_149490 (M3D518)
  6-phospho-D-gluconate + NADP(+) = D-ribulose 5-phosphate + CO2 + NADPH [RHEA:10116]

Sub-pathway: D-xylulose 5-phosphate from D-ribulose 5-phosphate (non-oxidative stage)
Step 1 of 1: ribulose-phosphate 3-epimerase (EC 5.1.3.1). Genes: SEPMUDRAFT_146315 (N1QJ20)
  D-ribulose 5-phosphate = D-xylulose 5-phosphate [RHEA:13677]
